Organism: Calamus simplicifolius
Source: MapMan bin assignment (PLAZA 5.0)

Genes assigned to this bin (2):
- CALSI_Maker00042390
- CALSI_Maker00046986

MapMan bin: Cell cycle organisation > cell cycle control > regulation > regulatory helicase (RTEL)
Identifier: 13.1.2.6
Parent bin: Cell cycle organisation > cell cycle control > regulation
